Folate-mediated one-carbon metabolism in Citrus sinensis

Organism: Citrus sinensis. PlantSEED functional roles with their genes and reactions; genes were assigned by protein similarity to curated Arabidopsis enzymes.

5-methyltetrahydropteroyltriglutamate--homocysteine methyltransferase (EC 2.1.1.14)
  genes: orange1.1g016581m, orange1.1g020229m, orange1.1g024250m, orange1.1g003819m
  Homocysteine + 5-Methyltetrahydropteroyltri-L-glutamate => L-Methionine + tetrahydropteroyl tri-L-glutamate
  Homocysteine + 5-Methyltetrahydrofolate => L-Methionine + Tetrahydrofolate
Dihydrofolate reductase (EC 1.5.1.3)
  genes: orange1.1g024737m, orange1.1g009747m
  NADP + Tetrahydrofolate <=> NADPH + H+ + Dihydrofolate
5,10-methylenetetrahydrofolate reductase (EC 1.5.1.20)
  genes: orange1.1g008423m
  NAD + 5-Methyltetrahydrofolate <=> NADH + H+ + 5-10-Methylenetetrahydrofolate
Serine hydroxymethyltransferase (EC 2.1.2.1)
  genes: orange1.1g010058m, orange1.1g018231m, orange1.1g032233m, orange1.1g015658m, orange1.1g012104m, orange1.1g009680m
  H2O + Glycine + 5-10-Methylenetetrahydrofolate <=> L-Serine + Tetrahydrofolate
Formate--tetrahydrofolate ligase (EC 6.3.4.3)
  genes: orange1.1g042073m, orange1.1g044054m, orange1.1g006673m
  ATP + Formate + Tetrahydrofolate <=> ADP + Phosphate + 10-Formyltetrahydrofolate
  ADP + Phosphate + FORMYL-THF-GLU-N <=> ATP + Formate + THF-GLU-N
Methenyltetrahydrofolate cyclohydrolase (EC 3.5.4.9)
  genes: orange1.1g017679m, orange1.1g022295m, orange1.1g017184m
  H2O + 5-10-Methenyltetrahydrofolate <=> H+ + 10-Formyltetrahydrofolate
  H2O + CPD-5727 <=> FORMYL-THF-GLU-N
Methylenetetrahydrofolate dehydrogenase (NADP+) (EC 1.5.1.5)
  genes: orange1.1g017679m, orange1.1g022295m, orange1.1g017184m
  NADP + 5-10-Methylenetetrahydrofolate <=> NADPH + 5-10-Methenyltetrahydrofolate
5,10-methenyltetrahydrofolate to 5-formyltetrahydrofolate hydrolase
  genes: orange1.1g010058m, orange1.1g018231m, orange1.1g032233m, orange1.1g015658m, orange1.1g012104m, orange1.1g009680m
  H2O + 5-10-Methenyltetrahydrofolate <=> H+ + 5-Formyltetrahydrofolate
5-formyltetrahydrofolate cyclo-ligase (EC 6.3.3.2)
  genes: orange1.1g022563m, orange1.1g025859m
  ATP + 5-Formyltetrahydrofolate => ADP + Phosphate + 5-10-Methenyltetrahydrofolate
Aminomethyltransferase (glycine cleavage system T protein) (EC 2.1.2.10)
  genes: orange1.1g015308m
  NAD + Glycine + Tetrahydrofolate <=> NADH + CO2 + NH3 + 5-10-Methylenetetrahydrofolate
Dihydrolipoamide dehydrogenase of glycine cleavage system, L protein (EC 1.8.1.4)
  genes: orange1.1g010573m
  NAD + Glycine + Tetrahydrofolate <=> NADH + CO2 + NH3 + 5-10-Methylenetetrahydrofolate
Glycine cleavage system H protein
  genes: orange1.1g031294m, orange1.1g044104m
  NAD + Glycine + Tetrahydrofolate <=> NADH + CO2 + NH3 + 5-10-Methylenetetrahydrofolate
Glycine dehydrogenase [decarboxylating] (glycine cleavage system P protein) (EC 1.4.4.2)
  genes: orange1.1g001531m
  NAD + Glycine + Tetrahydrofolate <=> NADH + CO2 + NH3 + 5-10-Methylenetetrahydrofolate
Thymidylate synthase (EC 2.1.1.45)
  genes: orange1.1g024737m, orange1.1g009747m
  5-10-Methylenetetrahydrofolate + dUMP => dTMP + Dihydrofolate

Class: Cofactors

MetaCyc pathways covered: folate transformations II